1,2-propanediol degradation in Paenibacillus kribbensis

Class: Polyol metabolism. Proteins placed by automatic annotation (unreviewed entries).

Member: phosphate propanoyltransferase (EC 2.3.1.222). Genes: B4V02_14945 (A0A222WMX5)
  propanoyl-CoA + phosphate = propanoyl phosphate + CoA [RHEA:28046]
